beta-Alanine metabolism - Rhizobium favelukesii
KEGG pathway rhl00410
Organism: Rhizobium favelukesii (Prokaryotes > Bacteria > Alphaproteobacteria > Rhizobium)
Genes are placed on KEGG's reference pathway by orthology. The organism may not use every step.
Class: Metabolism > Metabolism of other amino acids

Pyrimidine degradation, uracil => beta-alanine, thymine => 3-aminoisobutanoate (module M00046, complete in this genome):
Step 1: Uracil <=> 5,6-Dihydrouracil. 5,6-Dihydrouracil + NAD+ <=> Uracil + NADH + H+ (R00977, EC 1.3.1.1). Catalysed by dihydropyrimidine dehydrogenase (NAD+) subunit PreT: gltB1 (LPU83_3156); dihydropyrimidine dehydrogenase (NAD+) subunit PreA: LPU83_3157.
Step 2: 5,6-Dihydrouracil <=> 3-Ureidopropionate. 5,6-Dihydrouracil + H2O <=> 3-Ureidopropionate (R02269, EC 3.5.2.2). Catalysed by dihydropyrimidinase: dht (LPU83_3165).
Step 3: 3-Ureidopropionate <=> beta-Alanine. 3-Ureidopropionate + H2O <=> beta-Alanine + CO2 + Ammonia (R00905, EC 3.5.1.6). Catalysed by beta-ureidopropionase / N-carbamoyl-L-amino-acid hydrolase: amaB1 (LPU83_0432), amaB3 (LPU83_3164), amaB (LPU83_pLPU83d1276).
Step 4: New starting compound: Thymine => (R)-5,6-Dihydrothymine. (R)-5,6-Dihydrothymine + NAD+ <=> Thymine + NADH + H+ (R11026, EC 1.3.1.1). Catalysed by dihydropyrimidine dehydrogenase (NAD+) subunit PreT: gltB1; dihydropyrimidine dehydrogenase (NAD+) subunit PreA: LPU83_3157.
Step 5: (R)-5,6-Dihydrothymine => (R)-3-Ureidoisobutyrate. (R)-5,6-Dihydrothymine + H2O <=> (R)-3-Ureidoisobutyrate (R03055, EC 3.5.2.2). Catalysed by dihydropyrimidinase: dht.
Step 6: (R)-3-Ureidoisobutyrate => (R)-3-Amino-2-methylpropanoate. (R)-3-Ureidoisobutyrate + H2O <=> (R)-3-Amino-2-methylpropanoate + CO2 + Ammonia (R04666, EC 3.5.1.6). Catalysed by beta-ureidopropionase / N-carbamoyl-L-amino-acid hydrolase: amaB1, amaB3, amaB.

Further reactions:
- Propanoyl-CoA <=> Propenoyl-CoA. Electron-transferring flavoprotein + Propanoyl-CoA <=> Reduced electron-transferring flavoprotein + Propenoyl-CoA (R04432, EC 1.3.8.1). Catalysed by butyryl-CoA dehydrogenase: mmgC (LPU83_pLPU83d0282).
- Propenoyl-CoA <=> 3-Hydroxypropionyl-CoA. 3-Hydroxypropionyl-CoA <=> Propenoyl-CoA + H2O (R03045, EC 4.2.1.17). Catalysed by enoyl-CoA hydratase: LPU83_0438; 3-hydroxyacyl-CoA dehydrogenase / enoyl-CoA hydratase / 3-hydroxybutyryl-CoA epimerase: fadJ (LPU83_0707).
- 3-Oxopropanoate => Acetyl-CoA. 3-Oxopropanoate + CoA + NAD+ <=> Acetyl-CoA + CO2 + NADH + H+ (R00705, EC 1.2.1.18, 1.2.1.27). Catalysed by malonate-semialdehyde dehydrogenase (acetylating) / methylmalonate-semialdehyde dehydrogenase: LPU83_0871.
- 3-Oxopropanoate => Acetyl-CoA. 3-Oxopropanoate + CoA + NADP+ <=> Acetyl-CoA + CO2 + NADPH + H+ (R00706, EC 1.2.1.18). Catalysed by malonate-semialdehyde dehydrogenase (acetylating) / methylmalonate-semialdehyde dehydrogenase: LPU83_0871.
- 3-Oxopropanoate <=> beta-Alanine. L-Alanine + 3-Oxopropanoate <=> Pyruvate + beta-Alanine (R00907, EC 2.6.1.18). Catalysed by beta-alanine--pyruvate transaminase: bioA3 (LPU83_2994), LPU83_pLPU83d1580.
- beta-Alanine <=> 3-Oxopropanoate. beta-Alanine + 2-Oxoglutarate <=> 3-Oxopropanoate + L-Glutamate (R00908, EC 2.6.1.19). Catalysed by 4-aminobutyrate aminotransferase: gabT (LPU83_0163).
- beta-Alanine => Pantothenate. ATP + (R)-Pantoate + beta-Alanine <=> AMP + Diphosphate + Pantothenate (R02473, EC 6.3.2.1). Catalysed by pantoate--beta-alanine ligase: panC (LPU83_pLPU83d1471).
- 3-Aminopropanal => beta-Alanine. 3-Aminopropanal + NAD+ + H2O <=> beta-Alanine + NADH + H+ (R00904, EC 1.2.1.3). Catalysed by aldehyde dehydrogenase (NAD+): LPU83_pLPU83c0179, LPU83_pLPU83d0719, LPU83_pLPU83d0736, LPU83_pLPU83d1679.
- 4-Aminobutyraldehyde => 4-Aminobutanoate. 4-Aminobutyraldehyde + NAD+ + H2O <=> 4-Aminobutanoate + NADH + H+ (R02549, EC 1.2.1.19, 1.2.1.3). Catalysed by aldehyde dehydrogenase (NAD+): LPU83_pLPU83c0179, LPU83_pLPU83d0719, LPU83_pLPU83d0736, LPU83_pLPU83d1679; aminobutyraldehyde dehydrogenase: LPU83_3694.

Modules complete in this genome:
- Pyrimidine degradation, uracil => beta-alanine, thymine => 3-aminoisobutanoate (M00046)
